Phytohormone action > brassinosteroid > perception and signal transduction > transcription factor (BES/BZR)
Chenopodium quinoa, MapMan bin assignment (MapMan store resource 546)

Identifier: 11.3.2.4
Parent bin: Phytohormone action > brassinosteroid > perception and signal transduction

Genes assigned to this bin (5):
aur62041671-ra, aur62030767-ra, aur62039493-ra, aur62030525-ra, aur62019613-ra
